Organism: Lactococcus lactis sub lactis Il1403, genome GCF_000006865.1 (Bacilli); 2 of 3 orthologous groups of one pathway present.

- ThrB, Homoserine kinase (COG0083; EC 2.7.1.39): L_RS06080 (WP_003132119.1, 296 aa)
  L-homoserine + ATP = O-phospho-L-homoserine + ADP + H(+)
- ThrC, Threonine synthase (COG0498; EC 4.2.3.1): L_RS11030 (WP_003129976.1, 496 aa)
  O-phospho-L-homoserine + H2O = L-threonine + phosphate
Not found in this genome: SrkA (COG2334)

Pathway or system: Threonine biosynthesis.
